# Vesicle trafficking > post-Golgi trafficking > vesicle tethering > RAB-GTPase membrane association > RAB-GTPase geranylgeranyltransferase (RGT) complex

Organism: Magnolia biondii
Source: MapMan bin assignment (PLAZA 5.0)

Vesicle trafficking > post-Golgi trafficking > vesicle tethering > RAB-GTPase membrane association > RAB-GTPase geranylgeranyltransferase (RGT) complex > subunit alpha (1):
- MBI16_g12477_MAGBIO

Vesicle trafficking > post-Golgi trafficking > vesicle tethering > RAB-GTPase membrane association > RAB-GTPase geranylgeranyltransferase (RGT) complex > subunit beta (2):
MBI02_g12519_MAGBIO MBI02_g15890_MAGBIO

Vesicle trafficking > post-Golgi trafficking > vesicle tethering > RAB-GTPase membrane association > RAB-GTPase geranylgeranyltransferase (RGT) complex > accessory subunit (2):
- MBI15_g00077_MAGBIO
- MBI01_g31987_MAGBIO

Identifier: 22.3.4.4.1
Parent bin: Vesicle trafficking > post-Golgi trafficking > vesicle tethering > RAB-GTPase membrane association
Child terms with annotated genes: Vesicle trafficking > post-Golgi trafficking > vesicle tethering > RAB-GTPase membrane association > RAB-GTPase geranylgeranyltransferase (RGT) complex > subunit alpha (1); Vesicle trafficking > post-Golgi trafficking > vesicle tethering > RAB-GTPase membrane association > RAB-GTPase geranylgeranyltransferase (RGT) complex > subunit beta (2); Vesicle trafficking > post-Golgi trafficking > vesicle tethering > RAB-GTPase membrane association > RAB-GTPase geranylgeranyltransferase (RGT) complex > accessory subunit (2)
